Pathway: Flagellar assembly - Actinoplanes missouriensis
KEGG pathway ams02040
Organism: Actinoplanes missouriensis (Prokaryotes > Bacteria > Actinomycetota > Actinoplanes)
Derived from the reference map by orthology, which does not show that the pathway is active here.
Class: Cellular Processes > Cell motility

[Genes]
fliE (AMIS_76250): putative flagellar hook-basal body complex subunit [K02408]
AMIS_28810: hypothetical protein [K02409]
fliF (AMIS_76260): putative flagellar M-ring protein [K02409]
fliG (AMIS_76270): putative flagellar motor switch protein [K02410]
fliH (AMIS_76280): putative flagellar assembly protein [K02411]
fliI (AMIS_76290): putative flagellum-specific ATP synthase [K02412; EC 7.4.2.8]
AMIS_76300: hypothetical protein [K02413]
fliK (AMIS_76320): putative flagellar hook-length control protein [K02414]
fliL (AMIS_76420): putative flagellar basal body-associated protein [K02415]
fliM (AMIS_76410): putative flagellar motor switch protein [K02416]
fliN (AMIS_76400): putative flagellar motor switch protein [K02417]
fliO (AMIS_76390): putative flagellar protein [K02418]
fliP (AMIS_76380): putative flagellar biosynthesis protein [K02419]
AMIS_2110: putative flagellar biosynthesis protein [K02420]
fliR (AMIS_76370): putative flagellar biosynthesis protein [K02421]
flhA (AMIS_76350): putative flagellar biosynthesis protein [K02400]
flhB (AMIS_76360): putative flagellar biosynthesis protein [K02401]
flgB (AMIS_76230): putative flagellar basal-body rod protein [K02387]
flgC (AMIS_76240): putative flagellar basal-body rod protein [K02388]
flgD (AMIS_76470): putative flagellar hook capping protein [K02389]
flgE (AMIS_76460): putative flagellar hook rod protein [K02390]
flgK (AMIS_76170): putative flagellar hook-associated protein [K02396]
flgL (AMIS_76160): putative flagellar hook-associated protein [K02397]
fliC (AMIS_76190): putative flagellin domain protein [K02406]
fliD (AMIS_76200): putative flagellar hook-associated protein [K02407]
fliS (AMIS_76210): putative flagellar protein [K02422]
motA (AMIS_76440): putative proton conductor component of motor [K02556]
motB (AMIS_76430): putative flagellar motor protein [K02557]
AMIS_68570: putative RNA polymerase sigma factor [K03086]
AMIS_41310: putative RNA polymerase sigma factor [K02405]
AMIS_62620: putative RNA polymerase sigma factor [K02405]
AMIS_64240: putative RNA polymerase sigma factor [K02405]
AMIS_64280: putative RNA polymerase sigma factor [K02405]
